Coenzyme A biosynthesis in Paracoccus hibiscisoli

Class: Cofactor biosynthesis. Proteins placed by automatic annotation (unreviewed entries).

Sub-pathway: CoA from (R)-pantothenate
Step 1 of 5: pantothenate kinase (EC 2.7.1.33). Genes: coaX (FA740_10015, A0A4V6WIJ1)
  (R)-pantothenate + ATP = (R)-4'-phosphopantothenate + ADP + H(+) [RHEA:16373]
Step 3 of 5: phosphopantothenoylcysteine decarboxylase (EC 4.1.1.36); phosphopantothenate--cysteine ligase (CTP) (EC 6.3.2.5). Genes: coaBC (FA740_05720, A0A4U0QUR1)
  N-[(R)-4-phosphopantothenoyl]-L-cysteine + H(+) = (R)-4'-phosphopantetheine + CO2 [RHEA:16793]
  (R)-4'-phosphopantothenate + L-cysteine + CTP = N-[(R)-4-phosphopantothenoyl]-L-cysteine + CMP + diphosphate + H(+) [RHEA:19397]
Step 4 of 5: pantetheine-phosphate adenylyltransferase (EC 2.7.7.3). Genes: coaD (FA740_13325, A0A4V5MU07)
  (R)-4'-phosphopantetheine + ATP + H(+) = 3'-dephospho-CoA + diphosphate [RHEA:19801]
Step 5 of 5: dephospho-CoA kinase (EC 2.7.1.24). Genes: coaE (FA740_01535, A0A4U0QYQ1)
  3'-dephospho-CoA + ATP = ADP + CoA + H(+) [RHEA:18245]
